Pathway: Nucleocytoplasmic transport - Perca flavescens (yellow perch)
KEGG pathway pflv03013
Organism: Perca flavescens (yellow perch) (Eukaryotes > Animals > Fishes > other Teleostei)
The steps and any description are KEGG's general ones. This genome's genes are matched to them by orthology.
Class: Genetic Information Processing > Translation

[Genes]
* eef1a1l3 (114549082): elongation factor 1-alpha-like [K03231]
* 114568100: elongation factor 1-alpha [K03231]
* 114568101: elongation factor 1-alpha-like [K03231]
* 114568102: elongation factor 1-alpha [K03231]
* eef1a1a (114572416): elongation factor 1-alpha 1 [K03231]
* senp2 (114547402): sentrin-specific protease 2-like isoform X1 [K03345; EC 3.4.22.68]
* nmd3 (114552316): 60S ribosomal export protein NMD3 [K07562]
* ran (114563383): GTP-binding nuclear protein Ran [K07936]
* tprb (114561111): nucleoprotein TPR [K09291]
* 114564924: nucleoprotein TPR [K09291]
* ube2ib (114547912): SUMO-conjugating enzyme UBC9 [K10577]
* 114569929: SUMO-conjugating enzyme UBC9-like [K10577]
* sumo3a (114546358): small ubiquitin-related modifier 3-like [K12160]
* sumo1 (114551032): small ubiquitin-related modifier 1 [K12160]
* sumo3b (114563785): small ubiquitin-related modifier 3 [K12160]
* sumo2 (114569081): small ubiquitin-related modifier 2 [K12160]
* sumo2a (114569847): small ubiquitin-related modifier 5 isoform X1 [K12160]
* ranbp2 (114563670): E3 SUMO-protein ligase RanBP2 [K12172; EC 2.3.2.-]
* acin1b (114545942): apoptotic chromatin condensation inducer in the nucleus-like isoform X1 [K12875]
* acin1a (114565025): apoptotic chromatin condensation inducer in the nucleus-like [K12875]
* rbm8a (114557687): RNA-binding protein 8A isoform X1 [K12876]
* magoh (114561350): protein mago nashi homolog [K12877]
* thoc1 (114565277): THO complex subunit 1 [K12878]
* thoc2 (114566366): THO complex subunit 2 [K12879]
* thoc3 (114562795): THO complex subunit 3 [K12880]
* 114569738: THO complex subunit 4-like [K12881]
* alyref (114570314): THO complex subunit 4 [K12881]
* ncbp1 (114562770): nuclear cap-binding protein subunit 1 isoform X1 [K12882]
* ncbp2 (114561728): nuclear cap-binding protein subunit 2 [K12883]
* eif4a3 (114565986): eukaryotic initiation factor 4A-III [K13025; EC 5.6.2.7]
* pnn (114547302): pinin [K13114]
* snupn (114559769): snurportin-1 [K13151]
* srrm1 (114546701): serine/arginine repetitive matrix protein 1 isoform X1 [K13171]
* thoc5 (114556373): THO complex subunit 5 homolog isoform X1 [K13174]
* thoc6 (114569880): THO complex subunit 6 homolog [K13175]
* thoc7 (114554573): THO complex subunit 7 homolog [K13176]
* sec13 (114554087): protein SEC13 homolog [K14004]
* nxf1a (114562603): nuclear RNA export factor [K14284]
* nxt2 (114562313): NTF2-related export protein 1/2 [K14285]
* xpot (114550410): exportin-T [K14288]
* xpo5 (114571902): exportin-5 [K14289]
* xpo1a (114548319): exportin-1 [K14290]
* xpo1b (114571845): exportin-1 [K14290]
* phax (114550174): phosphorylated adapter RNA export protein [K14291]
* kpnb1 (114569311): importin subunit beta-1 [K14293]
* pym1 (114558304): partner of Y14 and mago [K14294]
* nup50 (114550172): nuclear pore complex protein Nup50 [K14295]
* nup153 (114568077): nuclear pore complex protein Nup153 [K14296]
* nup98 (114566862): nuclear pore complex protein Nup98-Nup96 [K14297]
* rae1 (114554142): mRNA export factor [K14298]
* seh1l (114556687): nucleoporin SEH1 isoform X1 [K14299]
* nup133 (114548313): nuclear pore complex protein Nup133 [K14300]
* nup107 (114550175): nuclear pore complex protein Nup107 [K14301]
* nup37 (114550041): nuclear pore complex protein Nup37 [K14302]
* nup160 (114560040): nuclear pore complex protein Nup160 [K14303]
* nup85 (114568969): nuclear pore complex protein Nup85 [K14304]
* nup43 (114573308): nuclear pore complex protein Nup43 [K14305]
* nup62l (114564118): nuclear pore complex protein Nup62 [K14306]
* nup58 (114549086): nucleoporin p58/p45 [K14307]
* nup54 (114571426): nuclear pore complex protein Nup54 [K14308]
* nup93 (114559859): nuclear pore complex protein Nup93 [K14309]
* nup205 (114559774): nuclear pore complex protein Nup205 [K14310]
* nup188 (114571551): nuclear pore complex protein Nup188 [K14311]
* nup155 (114571104): nuclear pore complex protein Nup155 [K14312]
* nup35 (114564376): nuclear pore complex protein Nup53 [K14313]
* nup210 (114558762): nuclear pore complex protein Nup210 [K14314]
* ndc1 (114565913): nucleoporin NDC1 [K14315]
* pom121 (114566391): nuclear pore complex protein Nup121 [K14316]
* nup214 (114570703): nuclear pore complex protein Nup214 [K14317]
* nup88 (114552446): nuclear pore complex protein Nup88 [K14318]
* rangap1b (114547663): ran GTPase-activating protein 1-like [K14319]
* aaas (114558833): aladin [K14320]
* nup42 (114568091): nucleoporin-like protein 2 [K14321]
* casc3 (114569189): protein CASC3 [K14323]
* sap18 (114550806): histone deacetylase complex subunit SAP18 [K14324]
* 114548043: RNA-binding protein with serine-rich domain 1 [K14325]
* rnps1 (114570143): RNA-binding protein with serine-rich domain 1 [K14325]
* 114561054: regulator of nonsense transcripts 1 isoform X1 [K14326; EC 5.6.2.5, 5.6.2.3]
* 114565572: regulator of nonsense transcripts 1-like [K14326; EC 5.6.2.5, 5.6.2.3]
* upf2 (114550370): regulator of nonsense transcripts 2 [K14327]
* upf3b (114562660): regulator of nonsense transcripts 3 [K14328]
* upf3a (114564421): regulator of nonsense transcripts 3 [K14328]
* kpna6 (114567900): importin subunit alpha-6/7 [K15042]
* tnpo3 (114550378): transportin-3 [K15436]
* cse1l (114554667): exportin-2 (importin alpha re-exporter) [K18423]
* xpo7 (114571155): exportin-7 [K18460]
* 114554709: ATP-dependent RNA helicase DDX19A [K18655; EC 5.6.2.7]
* ddx19a (114559185): ATP-dependent RNA helicase DDX19A-like isoform X1 [K18655; EC 5.6.2.7]
* gle1 (114555346): nucleoporin GLE1 [K18723]
* tnpo1 (114571312): transportin-1 [K18752]
* ipo8 (114549985): importin-8 [K18755]
* ipo4 (114549440): importin-4 [K20221]
* ipo5 (114550867): importin-5 [K20222]
* ipo7 (114549424): importin-7 [K20223]
* ipo9 (114554595): importin-9 [K20224]
* tmem33 (114562743): transmembrane protein 33 isoform X1 [K20724]
* kpna4 (114552312): importin subunit alpha-4/3 [K23583]
* kpna3 (114563989): importin subunit alpha-4/3 [K23583]
* kpna1 (114549600): importin subunit alpha-5 [K23940]
* ahctf1 (114572287): protein ELYS [K25129]
* ipo11 (114555455): importin-11 [K25201]
* xpo4 (114564428): exportin-4 [K25203]
* xpo6 (114569042): exportin-6 [K25204]
